Pathway: Benzoate degradation - Lelliottia amnigena
KEGG pathway laz00362
Organism: Lelliottia amnigena (Prokaryotes > Bacteria > Enterobacteria > Lelliottia)
The steps and any description are KEGG's general ones. This genome's genes are matched to them by orthology.
Class: Metabolism > Xenobiotics biodegradation and metabolism

## Reactions
* Cyclohexane-1-carboxylate => trans-4-Hydroxycyclohexanecarboxylate. Cyclohexane-1-carboxylate + 2 Reduced ferredoxin + Oxygen + 2 H+ <=> trans-4-Hydroxycyclohexanecarboxylate + 2 Oxidized ferredoxin + H2O (R13327, EC 1.14.15.40). Catalysed by 3-phenylpropionate/trans-cinnamate dioxygenase ferredoxin reductase component: A8A57_17405; ferredoxin, 2Fe-2S: A8A57_15605.
* 2-Hydroxymuconate <=> gamma-Oxalocrotonate (R03966, EC 5.3.2.6). Catalysed by 4-oxalocrotonate tautomerase: A8A57_11190.
* 3-Oxoadipyl-CoA => Succinyl-CoA + Acetyl-CoA. Succinyl-CoA + Acetyl-CoA <=> CoA + 3-Oxoadipyl-CoA (R00829, EC 2.3.1.16). Catalysed by acetyl-CoA acyltransferase: A8A57_14985, A8A57_20575.
* 2-Carboxy-2,5-dihydro-5-oxofuran-2-acetate <=> 2-Oxo-2,3-dihydrofuran-5-acetate. 2-Carboxy-2,5-dihydro-5-oxofuran-2-acetate <=> 2-Oxo-2,3-dihydrofuran-5-acetate + CO2 (R03470, EC 4.1.1.44). Catalysed by 4-carboxymuconolactone decarboxylase: A8A57_05640, A8A57_10845.
* 3-Hydroxypimeloyl-CoA => 3-Oxopimeloyl-CoA. 3-Hydroxypimeloyl-CoA + NAD+ <=> 3-Oxopimeloyl-CoA + NADH + H+ (R05305, EC 1.1.1.35). Catalysed by 3-hydroxyacyl-CoA dehydrogenase / enoyl-CoA hydratase / 3-hydroxybutyryl-CoA epimerase: A8A57_14980; 3-hydroxyacyl-CoA dehydrogenase / enoyl-CoA hydratase / 3-hydroxybutyryl-CoA epimerase / enoyl-CoA isomerase: A8A57_20570.
* 3-Oxopimeloyl-CoA => Glutaryl-CoA. 3-Oxopimeloyl-CoA + CoA <=> Glutaryl-CoA + Acetyl-CoA (R05586, EC 2.3.1.16). Catalysed by acetyl-CoA acyltransferase: A8A57_14985, A8A57_20575.
* Crotonoyl-CoA => (S)-3-Hydroxybutanoyl-CoA. (S)-3-Hydroxybutanoyl-CoA <=> Crotonoyl-CoA + H2O (R03026, EC 4.2.1.17). Catalysed by enoyl-CoA hydratase: A8A57_10330; 3-hydroxyacyl-CoA dehydrogenase / enoyl-CoA hydratase / 3-hydroxybutyryl-CoA epimerase: A8A57_14980; 3-hydroxyacyl-CoA dehydrogenase / enoyl-CoA hydratase / 3-hydroxybutyryl-CoA epimerase / enoyl-CoA isomerase: A8A57_20570.
* (S)-3-Hydroxybutanoyl-CoA => Acetoacetyl-CoA. (S)-3-Hydroxybutanoyl-CoA + NADP+ <=> Acetoacetyl-CoA + NADPH + H+ (R01976, EC 1.1.1.157). Catalysed by 3-hydroxybutyryl-CoA dehydrogenase: A8A57_10340.
* Acetoacetyl-CoA => Acetyl-CoA. 2 Acetyl-CoA <=> CoA + Acetoacetyl-CoA (R00238, EC 2.3.1.16, 2.3.1.9). Catalysed by acetyl-CoA C-acetyltransferase: A8A57_17115; acetyl-CoA acyltransferase: A8A57_14985, A8A57_20575.
